Citric Acid Cycle in Shewanella sediminis HAW EB3
Subsystem of EMBL GEMs Shewanella sediminis HAW EB3, a genome-scale metabolic model of Shewanella sediminis HAW EB3. It holds 10 reactions and 17 genes.
The model file names no subsystems; reactions are grouped by the subsystem or pathway that their identifiers have in BiGG, VMH, KEGG or MetaCyc, so a group may be only a fragment of its pathway.

1. Fumarase, EC 4.2.1.2
   Fumarate + H2O ⇌ L-Malate  (cytosol)
   Genes: WP_012141051.1 or WP_012142702.1

2. Malate dehydrogenase, EC 1.1.1.37
   L-Malate + NAD+ ⇌ H+ + NADH + Oxaloacetate  (cytosol)
   Genes: WP_012004468.1 or WP_012141299.1

3. Citrate synthase, EC 2.3.3.3
   Acetyl-CoA + H2O + Oxaloacetate → Citrate + CoA + H+  (cytosol)
   Genes: WP_012143156.1

4. Aconitase, EC 4.2.1.3
   Citrate ⇌ Isocitrate  (cytosol)
   Genes: WP_012140788.1

5. Aconitase (half-reaction B, Isocitrate hydro-lyase), EC 4.2.1.3
   Cis-Aconitate + H2O ⇌ Isocitrate  (cytosol)
   Genes: WP_012140788.1

6. Isocitrate dehydrogenase (NADP), EC 1.1.1.42
   Isocitrate + NADP+ ⇌ 2-Oxoglutarate + CO2 + NADPH  (cytosol)
   Genes: WP_012142230.1

7. 2-Oxogluterate dehydrogenase, EC 2.3.1.61
   2-Oxoglutarate + CoA + NAD+ → CO2 + NADH + Succinyl-CoA  (cytosol)
   Genes: WP_012140783.1 and WP_012143150.1 and WP_012143151.1

8. Succinyl-CoA synthetase (ADP-forming), EC 6.2.1.5
   ATP + CoA + Succinate ⇌ ADP + Phosphate + Succinyl-CoA  (cytosol)
   Genes: WP_012143148.1 and WP_012143149.1

9. Aconitase (half-reaction A, Citrate hydro-lyase), EC 4.2.1.3
   Citrate ⇌ Cis-Aconitate + H2O  (cytosol)
   Genes: WP_012140788.1

10. Succinate dehydrogenase, EC 1.3.5.1
   FADH2 + Fumarate → FAD + Succinate  (cytosol)
   Genes: WP_012143045.1 or (WP_012143152.1 and WP_012143153.1 and WP_012143154.1 and WP_086022450.1)